Pathway: Polycyclic aromatic hydrocarbon degradation - Pollutimonas sp. M17
KEGG pathway poll00624
Organism: Pollutimonas sp. M17 (Prokaryotes > Bacteria > Betaproteobacteria > Pollutimonas)
Genes are placed on KEGG's reference pathway by orthology. The organism may not use every step.
Class: Metabolism > Xenobiotics biodegradation and metabolism

Phthalate degradation, phthalate => protocatechuate (module M00623, complete in this genome):
1) Phthalate => cis-4,5-Dihydroxycyclohexa-1(6),2-diene-1,2-dicarboxylate. Phthalate + Oxygen + NADH + H+ <=> cis-4,5-Dihydroxycyclohexa-1(6),2-diene-1,2-dicarboxylate + NAD+ (R03630, EC 1.14.12.7). Catalysed by phthalate 4,5-dioxygenase: OEG81_03545, OEG81_15670; phthalate 4,5-dioxygenase reductase component: OEG81_03535.
2) cis-4,5-Dihydroxycyclohexa-1(6),2-diene-1,2-dicarboxylate => 4,5-Dihydroxyphthalate. cis-4,5-Dihydroxycyclohexa-1(6),2-diene-1,2-dicarboxylate + NAD+ <=> 4,5-Dihydroxyphthalate + NADH + H+ (R05275, EC 1.3.1.64). Catalysed by phthalate 4,5-cis-dihydrodiol dehydrogenase: OEG81_03520.
3) 4,5-Dihydroxyphthalate => 3,4-Dihydroxybenzoate. 4,5-Dihydroxyphthalate <=> 3,4-Dihydroxybenzoate + CO2 (R01635, EC 4.1.1.55). Catalysed by 4,5-dihydroxyphthalate decarboxylase: OEG81_03540.

Further reactions:
4-Hydroxyphthalate => 3-Hydroxybenzoate. 4-Hydroxyphthalate <=> 3-Hydroxybenzoate + CO2 (R05375, EC 4.1.1.55). Catalysed by 4,5-dihydroxyphthalate decarboxylase: OEG81_03540.

Modules complete in this genome:
Phthalate degradation, phthalate => protocatechuate (M00623)
